Photosynthesis > photophosphorylation > photosystem II > assembly > regulatory protein (Psb28)
Cardamine hirsuta, MapMan bin assignment (PLAZA 5.0)

Identifier: 1.1.1.3.9
Parent bin: Photosynthesis > photophosphorylation > photosystem II > assembly

Genes assigned to this bin (1):
- CARHR236440
